ADP-L-glycero-beta-D-manno-heptose biosynthesis in Pseudomonas rhizosphaerae

Class: Nucleotide-sugar biosynthesis. Proteins placed by automatic annotation (unreviewed entries).

Sub-pathway: ADP-L-glycero-beta-D-manno-heptose from D-glycero-beta-D-manno-heptose 7-phosphate
Step 3 of 4: D-glycero-beta-D-manno-heptose 1-phosphate adenylyltransferase (EC 2.7.7.70); D-glycero-beta-D-manno-heptose-7-phosphate kinase (EC 2.7.1.167). Genes: hldE (LT40_18105, A0A089YUA3)
  D-glycero-beta-D-manno-heptose 1-phosphate + ATP + H(+) = ADP-D-glycero-beta-D-manno-heptose + diphosphate [RHEA:27465]
  D-glycero-beta-D-manno-heptose 7-phosphate + ATP = D-glycero-beta-D-manno-heptose 1,7-bisphosphate + ADP + H(+) [RHEA:27473]
